Pyridoxine 5'-phosphate biosynthesis in Ferrimonas sediminicola

Class: Cofactor biosynthesis. Proteins placed by automatic annotation (unreviewed entries).

Sub-pathway: pyridoxine 5'-phosphate from D-erythrose 4-phosphate
Step 1 of 5: erythrose-4-phosphate dehydrogenase (EC 1.2.1.72). Genes: epd (FCL40_10815, A0A4U1BD33)
  D-erythrose 4-phosphate + NAD(+) + H2O = 4-phospho-D-erythronate + NADH + 2 H(+) [RHEA:12056]
Step 2 of 5: 4-phosphoerythronate dehydrogenase (EC 1.1.1.290). Genes: pdxB (FCL40_06730, A0A4U1BFF3)
  4-phospho-D-erythronate + NAD(+) = (R)-3-hydroxy-2-oxo-4-phosphooxybutanoate + NADH + H(+) [RHEA:18829]
Step 3 of 5: phosphoserine transaminase (EC 2.6.1.52). Genes: serC (FCL40_04325, A0A4U1BH80)
  4-(phosphooxy)-L-threonine + 2-oxoglutarate = (R)-3-hydroxy-2-oxo-4-phosphooxybutanoate + L-glutamate [RHEA:16573]
  O-phospho-L-serine + 2-oxoglutarate = 3-phosphooxypyruvate + L-glutamate [RHEA:14329]
Step 4 of 5: 4-hydroxythreonine-4-phosphate dehydrogenase (EC 1.1.1.262). Genes: pdxA (FCL40_14210, A0A4U1BB09)
  4-(phosphooxy)-L-threonine + NAD(+) = 3-amino-2-oxopropyl phosphate + CO2 + NADH [RHEA:32275]
Step 5 of 5: pyridoxine 5'-phosphate synthase (EC 2.6.99.2). Genes: pdxJ (FCL40_08475, A0A4U1BG11)
  3-amino-2-oxopropyl phosphate + 1-deoxy-D-xylulose 5-phosphate = pyridoxine 5'-phosphate + phosphate + 2 H2O + H(+) [RHEA:15265]
